One subsystem of AGORA2 Roseomonas mucosa ATCC BAA 692, a genome-scale metabolic model of Roseomonas mucosa ATCC BAA 692, version 2.01: 9 reactions and 12 genes.

1. Ferrochelatase, Cytosol
   Fe2+ + Protoporphyrin → 2 proton + Protoheme  (cytosol)
   Genes: g.242544.CDS.3236 or g.242544.CDS.2489

2. Heme O synthase, EC 2.5.1.-
   Farnesyl diphosphate + Water + Protoheme → Heme O + Diphosphate  (cytosol)
   Genes: g.242544.CDS.2907

3. glutamate-1-semialdehyde aminotransferase, EC 5.4.3.8
   L-Glutamate 1-semialdehyde ⇌ 5-Amino-4-oxopentanoate  (cytosol)
   Genes: g.242544.CDS.3146 or g.242544.CDS.3318

4. Porphobilinogen Synthase, EC 4.2.1.24
   2 5-Amino-4-oxopentanoate → 2 Water + proton + Porphobilinogen  (cytosol)
   Genes: g.242544.CDS.1134

5. Hydroxymethylbilane Synthase, EC 2.5.1.61, 4.3.1.8
   Water + 4 Porphobilinogen → Hydroxymethylbilane + 4 Ammonium  (cytosol)
   Genes: g.242544.CDS.3586 or g.242544.CDS.3562

6. Uroporphyrinogen-Iii Synthase, EC 4.2.1.75
   Hydroxymethylbilane → Water + Uroporphyrinogen III  (cytosol)
   Genes: g.242544.CDS.3489 or g.242544.CDS.3786

7. Uroporphyrinogen Decarboxylase (Uroporphyrinogen Iii), EC 4.1.1.37
   4 proton + Uroporphyrinogen III → 4 Carbon dioxide + Coproporphyrinogen III  (cytosol)
   Genes: g.242544.CDS.2616

8. Coproporphyrinogen Oxidase (O2 Required), EC 1.3.3.3
   Coproporphyrinogen III + 2 proton + O2 → 2 Carbon dioxide + 2 Water + Protoporphyrinogen IX  (cytosol)
   Genes: g.242544.CDS.652

9. uroporphyrinogen decarboxylase (uroporphyrinogen I), EC 4.1.1.37
   UroporphyrinogenI + 4 proton → 4 Carbon dioxide + Coproporphyrinogen I  (cytosol)
   Genes: g.242544.CDS.2616

Subsystem: Heme synthesis